Purine nucleoside salvage in Gordonia insulae

Class: Purine metabolism. Proteins placed by automatic annotation (unreviewed entries).

Member: purine-nucleoside phosphorylase (EC 2.4.2.1). Genes: punA (D7316_01472, A0A3G8JKY8)
  a purine 2'-deoxy-D-ribonucleoside + phosphate = a purine nucleobase + 2-deoxy-alpha-D-ribose 1-phosphate [RHEA:36431]
